Propanoate degradation in Paenibacillus whitsoniae

Class: Organic acid metabolism. Proteins placed by automatic annotation (unreviewed entries).

Member: methylisocitrate lyase (EC 4.1.3.30). Genes: prpB (EJQ19_21505, A0A3S0A1Y7)
  (2S,3R)-3-hydroxybutane-1,2,3-tricarboxylate = pyruvate + succinate [RHEA:16809]
